AGORA2 Edwardsiella tarda FL6 60: Biotin metabolism
Organism: Edwardsiella tarda FL6 60
16 reactions and 7 genes.

- L-alanine + H+ + Pimeloyl-CoA <=> 8-Amino-7-oxononanoate + CO2 + CoA in the cytosol. 8-amino-7-oxononanoate synthase (EC 2.3.1.47), no gene assigned.
- 8-Amino-7-oxononanoate + S-Adenosyl-L-methionine <=> S-Adenosyl-4-methylthio-2-oxobutanoate + 7,8-Diaminononanoate in the cytosol. adenosylmethionine-8-amino-7-oxononanoate transaminase (EC 2.6.1.62), encoded by 718251.5.2382.peg.
- ATP + CO2 + 7,8-Diaminononanoate => ADP + Dethiobiotin + 3 H+ + phosphate in the cytosol. dethiobiotin synthase (EC 6.3.3.3), encoded by 718251.5.1603.peg.
- S-Adenosyl-L-methionine + Dethiobiotin + Sulfur => Biotin + 5-Deoxyadenosine + H+ + L-methionine in the cytosol. Biotin synthase (EC 2.8.1.6), encoded by 718251.5.2381.peg.
- Biotinyl-5-AMP + Diphosphate => ATP + Biotin + H+ in the cytosol. biotin-[acetyl-CoA-carboxylase] ligase, irreversible (EC 6.2.1.11, 6.3.4.9, 6.3.4.10, 6.3.4.11, 6.3.4.15), encoded by 6666666.59001.peg.138.
- Holocarboxylase (biotin covalent bound to Lys residue of apoC) + ATP + Bicarbonate => ADP + Carboxybiotin-carboxyl-carrier protein + H+ + phosphate in the cytosol. biotin-carboxyl-carrier-protein:carbon-dioxide ligase (ADP-forming), encoded by 6666666.59001.peg.2977 and 6666666.59001.peg.2978 and 6666666.59001.peg.138 and 6666666.59001.peg.138.
- S-Adenosyl-L-methionine + Malonyl-CoA => S-Adenosyl-L-homocysteine + Malonyl-CoA methyl ester in the cytosol. Malonyl-CoA methyltransferase BioC (EC 2.1.1.197), no gene assigned.
- H+ + Malonyl-[acyl-carrier protein] + Malonyl-CoA methyl ester => 3-ketoglutaryl-ACP methyl ester + CO2 + CoA in the cytosol. Malonyl-CoA condensation catalyzed by FabH, no gene assigned.
- 3-ketoglutaryl-ACP methyl ester + H+ + NADPH => 3-hydroxyglutaryl-ACP methyl ester + NADP+ in the cytosol. 3-ketoacyl-ACP-reductase (FabG), no gene assigned.
- 3-hydroxyglutaryl-ACP methyl ester => Enoylglutaryl-ACP methyl ester + H2O in the cytosol. 3-hydroxyacyl-ACP-dehydratase (FabZ), no gene assigned.
- Enoylglutaryl-ACP methyl ester + H+ + NADPH => Glutaryl-ACP methyl ester + NADP+ in the cytosol. Enoyl-ACP-reductase (FabI), no gene assigned.
- Glutaryl-ACP methyl ester + H+ + Malonyl-[acyl-carrier protein] => 3-ketopimeloyl-ACP methyl ester + acyl carrier protein + CO2 in the cytosol. Glutaryl-ACP condensation catalyzed by FabB or FabF, no gene assigned.
- 3-ketopimeloyl-ACP methyl ester + H+ + NADPH => 3-hydroxypimeloyl-ACP methyl ester + NADP+ in the cytosol. 3-ketoacyl-ACP-reductase (FabG), no gene assigned.
- 3-hydroxypimeloyl-ACP methyl ester => Enoylpimeloyl-ACP methyl ester + H2O in the cytosol. 3-hydroxyacyl-ACP-dehydratase (FabZ), no gene assigned.
- Enoylpimeloyl-ACP methyl ester + H+ + NADPH => NADP+ + Pimeloyl-ACP methyl ester in the cytosol. Enoyl-ACP-reductase (FabI), no gene assigned.
- H2O + Pimeloyl-ACP methyl ester => H+ + methanol + Pimeloyl-ACP in the cytosol. Cleavage of ester from pimeloyl-ACP methyl ester (BioH) (EC 3.1.1.85), encoded by 718251.5.3104_4.peg.

Genes: 718251.5.2382.peg, 6666666.59001.peg.138, 6666666.59001.peg.2977, 6666666.59001.peg.2978, 718251.5.2381.peg, 718251.5.1603.peg, 718251.5.3104_4.peg